MapMan bin: RNA biosynthesis > transcriptional regulation > transcription factor (E2F)
Species: Populus trichocarpa
Database: MapMan bin assignment (PLAZA 5.0)
Identifier: 15.5.10
Parent bin: RNA biosynthesis > transcriptional regulation

Genes assigned to this bin (7):
LOC18098100 LOC7460071 LOC7465237 LOC7466004 LOC7474870 LOC7484774 LOC7490654
